non-homologous end joining pathway of double-strand break repair
Heterocephalus glaber, Rat Genome Database Pathway Ontology annotations

A specific pathway for repair of double-strand breaks. Possibly constitutive, it is the most important pathway in mammalian cells and plays an important role in mitotically replicating cells.

Identifier: PW:0000203
Parent terms: is a double-strand DNA repair pathway
Evidence codes: ISO sequence orthology

Genes annotated directly (15):
- Aplf (aprataxin and PNKP like factor): ISO PMID:20192759
- Aptx (aprataxin): ISO PMID:20192759
- Dclre1c (DNA cross-link repair 1C): ISO PMID:20192759
- Dntt (DNA nucleotidylexotransferase): ISO PMID:20192759
- Lig4 (DNA ligase 4): ISO PMID:20192759
- Nhej1 (non-homologous end joining factor 1): ISO PMID:20192759
- Pnkp (polynucleotide kinase 3'-phosphatase): ISO PMID:20192759
- Poll (DNA polymerase lambda): ISO PMID:20192759
- Polm (DNA polymerase mu): ISO PMID:20192759
- Prkdc (protein kinase, DNA-activated, catalytic subunit): ISO PMID:20192759
- Rbbp8 (RB binding protein 8, endonuclease): ISO PMID:19633668
- Rif1 (replication timing regulatory factor 1): ISO PMID:24326623
- Tp53bp1 (tumor protein p53 binding protein 1): ISO PMID:24326623
- Xrcc4 (X-ray repair cross complementing 4): ISO PMID:20192759
- Xrcc6 (X-ray repair cross complementing 6): ISO PMID:20192759
